Phytohormone action > cytokinin > conjugation and degradation > cytokinin dehydrogenase
Ananas comosus, MapMan bin assignment (PLAZA 5.0)

Identifier: 11.4.3.2
Parent bin: Phytohormone action > cytokinin > conjugation and degradation

Genes assigned to this bin (7):
Aco005881, LOC109718727, Aco009896, Aco023264, Aco006318, Aco005265, LOC109713742
